L-histidine biosynthesis in Palleronia aestuarii

Class: Amino-acid biosynthesis. Proteins placed by automatic annotation (unreviewed entries).

Sub-pathway: L-histidine from 5-phospho-alpha-D-ribose 1-diphosphate
Step 1 of 9: ATP phosphoribosyltransferase (EC 2.4.2.17). Genes: LX81_02035 (A0A2W7NHP7)
  1-(5-phospho-beta-D-ribosyl)-ATP + diphosphate = 5-phospho-alpha-D-ribose 1-diphosphate + ATP [RHEA:18473]
Step 2 of 9: phosphoribosyl-ATP diphosphatase (EC 3.6.1.31). Genes: hisE (LX81_01401, A0A2W7NWJ4)
  1-(5-phospho-beta-D-ribosyl)-ATP + H2O = 1-(5-phospho-beta-D-ribosyl)-5'-AMP + diphosphate + H(+) [RHEA:22828]
Step 3 of 9: phosphoribosyl-AMP cyclohydrolase (EC 3.5.4.19); phosphoribosyl-ATP diphosphatase (EC 3.6.1.31). Genes: hisI (LX81_00385, A0A2W7NHK8)
  1-(5-phospho-beta-D-ribosyl)-5'-AMP + H2O = 1-(5-phospho-beta-D-ribosyl)-5-[(5-phospho-beta-D-ribosylamino)methylideneamino]imidazole-4-carboxamide [RHEA:20049]
  1-(5-phospho-beta-D-ribosyl)-ATP + H2O = 1-(5-phospho-beta-D-ribosyl)-5'-AMP + diphosphate + H(+) [RHEA:22828]
Step 4 of 9: 1-(5-phosphoribosyl)-5-[(5-phosphoribosylamino)methylideneamino]imidazole-4-carboxamide isomerase (EC 5.3.1.16). Genes: hisA (LX81_01398, A0A2W7NDI8)
  1-(5-phospho-beta-D-ribosyl)-5-[(5-phospho-beta-D-ribosylamino)methylideneamino]imidazole-4-carboxamide = 5-[(5-phospho-1-deoxy-D-ribulos-1-ylimino)methylamino]-1-(5-phospho-beta-D-ribosyl)imidazole-4-carboxamide [RHEA:15469]
Step 5 of 9: imidazole glycerol-phosphate synthase (EC 4.3.2.10). Genes: hisF (LX81_01400, A0A2W7NB76)
  5-[(5-phospho-1-deoxy-D-ribulos-1-ylimino)methylamino]-1-(5-phospho-beta-D-ribosyl)imidazole-4-carboxamide + L-glutamine = D-erythro-1-(imidazol-4-yl)glycerol 3-phosphate + 5-amino-1-(5-phospho-beta-D-ribosyl)imidazole-4-carboxamide + L-glutamate + H(+) [RHEA:24793]
Step 5 of 9: imidazole glycerol-phosphate synthase (EC 4.3.2.10); glutaminase (EC 3.5.1.2). Genes: hisH (LX81_01394, A0A2W7Q7B3)
  5-[(5-phospho-1-deoxy-D-ribulos-1-ylimino)methylamino]-1-(5-phospho-beta-D-ribosyl)imidazole-4-carboxamide + L-glutamine = D-erythro-1-(imidazol-4-yl)glycerol 3-phosphate + 5-amino-1-(5-phospho-beta-D-ribosyl)imidazole-4-carboxamide + L-glutamate + H(+) [RHEA:24793]
  L-glutamine + H2O = L-glutamate + NH4(+) [RHEA:15889]
Step 6 of 9: imidazoleglycerol-phosphate dehydratase (EC 4.2.1.19). Genes: hisB (LX81_01393, A0A2W7NBY2)
  D-erythro-1-(imidazol-4-yl)glycerol 3-phosphate = 3-(imidazol-4-yl)-2-oxopropyl phosphate + H2O [RHEA:11040]
Step 7 of 9: histidinol-phosphate transaminase (EC 2.6.1.9). Genes: hisC (LX81_02566, A0A2W7N6C4)
  L-histidinol phosphate + 2-oxoglutarate = 3-(imidazol-4-yl)-2-oxopropyl phosphate + L-glutamate [RHEA:23744]
Step 9 of 9: histidinol dehydrogenase (EC 1.1.1.23). Genes: hisD (LX81_04125, A0A2W7NHU4)
  L-histidinol + 2 NAD(+) + H2O = L-histidine + 2 NADH + 3 H(+) [RHEA:20641]
